EMBL GEMs Agromyces aureus AR33: Anaplerotic Reactions
Organism: Agromyces aureus AR33
7 reactions and 8 genes.
The model file names no subsystems; reactions are grouped by the subsystem or pathway that their identifiers have in BiGG, VMH, KEGG or MetaCyc, so a group may be only a fragment of its pathway.

reaction | equation | compartment | EC | gene rule | PMID
Isocitrate lyase | Isocitrate → Glyoxylate + Succinate | cytosol | 4.1.3.1 | WP_067872967.1 | -
Malate synthase | Acetyl-CoA + Glyoxylate + H2O → Coenzyme A + H+ + L-Malate | cytosol | 2.3.3.9 | WP_084003241.1 or WP_084003304.1 | -
Malic enzyme (NADP) | L-Malate + Nicotinamide adenine dinucleotide phosphate → CO2 + Nicotinamide adenine dinucleotide phosphate - reduced + Pyruvate | cytosol | 1.1.1.40 | WP_067874013.1 | -
Inorganic diphosphatase | H2O + Diphosphate → H+ + 2 Phosphate | cytosol | 3.6.1.1 | WP_067874821.1 or WP_067879181.1 | -
Inorganic triphosphatase | H2O + Inorganic triphosphate → H+ + Phosphate + Diphosphate | cytosol | 3.6.1.25 | WP_067874821.1 | -
Phosphoenolpyruvate carboxylase | CO2 + H2O + Phosphoenolpyruvate → H+ + Oxaloacetate + Phosphate | cytosol | 4.1.1.31 | WP_067872838.1 | -
Phosphoenolpyruvate carboxykinase | ATP + Oxaloacetate → ADP + CO2 + Phosphoenolpyruvate | cytosol | 4.1.1.49 | WP_074401064.1 | -

Genes: WP_067872967.1, WP_084003241.1, WP_084003304.1, WP_067874013.1, WP_067874821.1, WP_067879181.1, WP_067872838.1, WP_074401064.1